Pathway: Lipoic acid metabolism - Jatrophihabitans telluris
KEGG pathway jtl00785
Organism: Jatrophihabitans telluris (Prokaryotes > Bacteria > Actinomycetota > Jatrophihabitans)
Derived from the reference map by orthology, which does not show that the pathway is active here.
Only part of this genome's gene assignments is listed here.
Class: Metabolism > Metabolism of cofactors and vitamins

[Pyruvate oxidation, pyruvate => acetyl-CoA (module M00307, complete in this genome)]
1. Pyruvate + Thiamin diphosphate => 2-(alpha-Hydroxyethyl)thiamine diphosphate. Pyruvate + Thiamin diphosphate <=> 2-(alpha-Hydroxyethyl)thiamine diphosphate + CO2 (R00014, EC 1.2.4.1). Catalysed by pyruvate dehydrogenase E1 component: aceE (M6D93_13505).
2. 2-(alpha-Hydroxyethyl)thiamine diphosphate + Enzyme N6-(lipoyl)lysine <=> [Dihydrolipoyllysine-residue acetyltransferase] S-acetyldihydrolipoyllysine + Thiamin diphosphate (R03270, EC 1.2.4.1). Catalysed by pyruvate dehydrogenase E1 component: aceE.
3. [Dihydrolipoyllysine-residue acetyltransferase] S-acetyldihydrolipoyllysine => Acetyl-CoA + Enzyme N6-(dihydrolipoyl)lysine. Acetyl-CoA + Enzyme N6-(dihydrolipoyl)lysine <=> CoA + [Dihydrolipoyllysine-residue acetyltransferase] S-acetyldihydrolipoyllysine (R02569, EC 2.3.1.12). Catalysed by pyruvate dehydrogenase E2 component (dihydrolipoyllysine-residue acetyltransferase): M6D93_00335.
  Alternative to steps 1-3: Pyruvate => Acetyl-CoA. Pyruvate + CoA + NAD+ <=> Acetyl-CoA + CO2 + NADH + H+ (R00209, EC 1.2.1.104). Catalysed by pyruvate dehydrogenase E1 component: aceE; dihydrolipoyl dehydrogenase: lpdA (M6D93_13310); pyruvate dehydrogenase E2 component (dihydrolipoyllysine-residue acetyltransferase): M6D93_00335.
4. Enzyme N6-(dihydrolipoyl)lysine <=> Enzyme N6-(lipoyl)lysine. Enzyme N6-(dihydrolipoyl)lysine + NAD+ <=> Enzyme N6-(lipoyl)lysine + NADH + H+ (R07618, EC 1.8.1.4). Catalysed by dihydrolipoyl dehydrogenase: lpdA.

[Lipoic acid biosynthesis, plants and bacteria, octanoyl-ACP => dihydrolipoyl-E2/H (module M00881, complete in this genome)]
1. Octanoyl-[acp] => [Lipoyl-carrier protein E2]-N6-octanoyl-L-lysine. Octanoyl-[acp] + Lipoyl-carrier protein E2 <=> [Lipoyl-carrier protein E2]-N6-octanoyl-L-lysine + Acyl-carrier protein (R12427, EC 2.3.1.181). Catalysed by lipoyl(octanoyl) transferase: lipB (M6D93_13335).
2. [Lipoyl-carrier protein E2]-N6-octanoyl-L-lysine => Enzyme N6-(dihydrolipoyl)lysine. [Lipoyl-carrier protein E2]-N6-octanoyl-L-lysine + [Fe-S] cluster scaffold protein carrying a [4Fe-4S]2+ cluster + 2 S-Adenosyl-L-methionine + 2 Reduced [2Fe-2S] ferredoxin + 8 H+ <=> Enzyme N6-(dihydrolipoyl)lysine + [Fe-S] cluster scaffold protein + 2 Hydrogen sulfide + 4 Fe2+ + 2 L-Methionine + 2 5'-Deoxyadenosine + 2 Oxidized [2Fe-2S] ferredoxin (R12423, EC 2.8.1.8). Catalysed by lipoyl synthase: lipA (M6D93_13340).
3. From the substrate of step 1: Octanoyl-[acp] => [Glycine cleavage system H]-N6-octanoyl-L-lysine. Octanoyl-[acp] + Glycine cleavage system H <=> [Glycine cleavage system H]-N6-octanoyl-L-lysine + Acyl-carrier protein (R12428, EC 2.3.1.181). Catalysed by lipoyl(octanoyl) transferase: lipB.
4. [Glycine cleavage system H]-N6-octanoyl-L-lysine => Dihydrolipoylprotein. [Glycine cleavage system H]-N6-octanoyl-L-lysine + [Fe-S] cluster scaffold protein carrying a [4Fe-4S]2+ cluster + 2 S-Adenosyl-L-methionine + 2 Reduced [2Fe-2S] ferredoxin + 8 H+ <=> Dihydrolipoylprotein + [Fe-S] cluster scaffold protein + 2 Hydrogen sulfide + 4 Fe2+ + 2 L-Methionine + 2 5'-Deoxyadenosine + 2 Oxidized [2Fe-2S] ferredoxin (R12424, EC 2.8.1.8). Catalysed by lipoyl synthase: lipA.

[Glycine cleavage system (module M00621, complete in this genome)]
1. Glycine + Lipoylprotein <=> [Protein]-S8-aminomethyldihydrolipoyllysine + CO2 (R03425, EC 1.4.4.2). Catalysed by glycine cleavage system P protein (glycine dehydrogenase): gcvP (M6D93_09105).
2. [Protein]-S8-aminomethyldihydrolipoyllysine + Tetrahydrofolate <=> Dihydrolipoylprotein + 5,10-Methylenetetrahydrofolate + Ammonia (R04125, EC 2.1.2.10). Catalysed by glycine cleavage system T protein (aminomethyltransferase): gcvT (M6D93_13295).
3. Dihydrolipoylprotein <=> Lipoylprotein. Dihydrolipoylprotein + NAD+ <=> Lipoylprotein + NADH + H+ (R03815, EC 1.8.1.4). Catalysed by dihydrolipoyl dehydrogenase: lpdA.
4. From the substrate of step 2: Glycine + Tetrahydrofolate => Ammonia + 5,10-Methylenetetrahydrofolate. Glycine + Tetrahydrofolate + NAD+ <=> 5,10-Methylenetetrahydrofolate + Ammonia + CO2 + NADH + H+ (R01221, EC 1.4.1.27). Catalysed by glycine cleavage system P protein (glycine dehydrogenase): gcvP; dihydrolipoyl dehydrogenase: lpdA; glycine cleavage system T protein (aminomethyltransferase): gcvT; glycine cleavage system H protein: gcvH (M6D93_09080).

[Further reactions]
  Links Enzyme N6-(dihydrolipoyl)lysine + 2-Methylpropanoyl-CoA and [Dihydrolipoyllysine-residue (2-methylpropanoyl)transferase] S-(2-methylpropanoyl)dihydrolipoyllysine. 2-Methylpropanoyl-CoA + Enzyme N6-(dihydrolipoyl)lysine <=> CoA + [Dihydrolipoyllysine-residue (2-methylpropanoyl)transferase] S-(2-methylpropanoyl)dihydrolipoyllysine (R02662, EC 2.3.1.168). Catalysed by 2-oxoisovalerate dehydrogenase E2 component (dihydrolipoyl transacylase): M6D93_19160.
  Links Enzyme N6-(dihydrolipoyl)lysine + (S)-2-Methylbutanoyl-CoA and [Dihydrolipoyllysine-residue (2-methylpropanoyl)transferase] S-(2-methylbutanoyl)dihydrolipoyllysine. (S)-2-Methylbutanoyl-CoA + Enzyme N6-(dihydrolipoyl)lysine <=> CoA + [Dihydrolipoyllysine-residue (2-methylpropanoyl)transferase] S-(2-methylbutanoyl)dihydrolipoyllysine (R03174, EC 2.3.1.168). Catalysed by 2-oxoisovalerate dehydrogenase E2 component (dihydrolipoyl transacylase): M6D93_19160.
  Links Enzyme N6-(dihydrolipoyl)lysine + 3-Methylbutanoyl-CoA and [Dihydrolipoyllysine-residue (2-methylpropanoyl)transferase] S-(3-methylbutanoyl)dihydrolipoyllysine. 3-Methylbutanoyl-CoA + Enzyme N6-(dihydrolipoyl)lysine <=> CoA + [Dihydrolipoyllysine-residue (2-methylpropanoyl)transferase] S-(3-methylbutanoyl)dihydrolipoyllysine (R04097, EC 2.3.1.168). Catalysed by 2-oxoisovalerate dehydrogenase E2 component (dihydrolipoyl transacylase): M6D93_19160.
  Links Thiamin diphosphate + 3-Methyl-2-oxobutanoic acid and 2-Methyl-1-hydroxypropyl-ThPP. 3-Methyl-2-oxobutanoic acid + Thiamin diphosphate <=> 2-Methyl-1-hydroxypropyl-ThPP + CO2 (R07599, EC 1.2.4.4). Catalysed by 2-oxoisovalerate dehydrogenase E1 component subunit alpha: pdhA (M6D93_13720); 2-oxoisovalerate dehydrogenase E1 component subunit beta: M6D93_13725, M6D93_19155.
  Links 2-Methyl-1-hydroxypropyl-ThPP + Enzyme N6-(lipoyl)lysine and Thiamin diphosphate + [Dihydrolipoyllysine-residue (2-methylpropanoyl)transferase] S-(2-methylpropanoyl)dihydrolipoyllysine. 2-Methyl-1-hydroxypropyl-ThPP + Enzyme N6-(lipoyl)lysine <=> [Dihydrolipoyllysine-residue (2-methylpropanoyl)transferase] S-(2-methylpropanoyl)dihydrolipoyllysine + Thiamin diphosphate (R07600, EC 1.2.4.4). Catalysed by 2-oxoisovalerate dehydrogenase E1 component subunit alpha: pdhA; 2-oxoisovalerate dehydrogenase E1 component subunit beta: M6D93_13725, M6D93_19155.
  Links Thiamin diphosphate + 4-Methyl-2-oxopentanoate and 3-Methyl-1-hydroxybutyl-ThPP. 4-Methyl-2-oxopentanoate + Thiamin diphosphate <=> 3-Methyl-1-hydroxybutyl-ThPP + CO2 (R07601, EC 1.2.4.4). Catalysed by 2-oxoisovalerate dehydrogenase E1 component subunit alpha: pdhA; 2-oxoisovalerate dehydrogenase E1 component subunit beta: M6D93_13725, M6D93_19155.
  Links 3-Methyl-1-hydroxybutyl-ThPP + Enzyme N6-(lipoyl)lysine and Thiamin diphosphate + [Dihydrolipoyllysine-residue (2-methylpropanoyl)transferase] S-(3-methylbutanoyl)dihydrolipoyllysine. 3-Methyl-1-hydroxybutyl-ThPP + Enzyme N6-(lipoyl)lysine <=> [Dihydrolipoyllysine-residue (2-methylpropanoyl)transferase] S-(3-methylbutanoyl)dihydrolipoyllysine + Thiamin diphosphate (R07602, EC 1.2.4.4). Catalysed by 2-oxoisovalerate dehydrogenase E1 component subunit alpha: pdhA; 2-oxoisovalerate dehydrogenase E1 component subunit beta: M6D93_13725, M6D93_19155.
  Links Thiamin diphosphate + (S)-3-Methyl-2-oxopentanoic acid and 2-Methyl-1-hydroxybutyl-ThPP. (S)-3-Methyl-2-oxopentanoic acid + Thiamin diphosphate <=> 2-Methyl-1-hydroxybutyl-ThPP + CO2 (R07603, EC 1.2.4.4). Catalysed by 2-oxoisovalerate dehydrogenase E1 component subunit alpha: pdhA; 2-oxoisovalerate dehydrogenase E1 component subunit beta: M6D93_13725, M6D93_19155.
  Links 2-Methyl-1-hydroxybutyl-ThPP + Enzyme N6-(lipoyl)lysine and Thiamin diphosphate + [Dihydrolipoyllysine-residue (2-methylpropanoyl)transferase] S-(2-methylbutanoyl)dihydrolipoyllysine. 2-Methyl-1-hydroxybutyl-ThPP + Enzyme N6-(lipoyl)lysine <=> [Dihydrolipoyllysine-residue (2-methylpropanoyl)transferase] S-(2-methylbutanoyl)dihydrolipoyllysine + Thiamin diphosphate (R07604, EC 1.2.4.4). Catalysed by 2-oxoisovalerate dehydrogenase E1 component subunit alpha: pdhA; 2-oxoisovalerate dehydrogenase E1 component subunit beta: M6D93_13725, M6D93_19155.

[Modules complete in this genome]
  Glycine cleavage system (M00621)
  Pyruvate oxidation, pyruvate => acetyl-CoA (M00307)
  Lipoic acid biosynthesis, plants and bacteria, octanoyl-ACP => dihydrolipoyl-E2/H (M00881)
